Glycine biosynthesis in Chitinibacter fontanus

Class: Amino-acid biosynthesis. Proteins placed by automatic annotation (unreviewed entries).

Sub-pathway: glycine from L-serine
Step 1 of 1: glycine hydroxymethyltransferase (EC 2.1.2.1). Genes: glyA (HZU75_16735, A0A7D5VBT7)
  (6R)-5,10-methylene-5,6,7,8-tetrahydrofolate + glycine + H2O = (6S)-5,6,7,8-tetrahydrofolate + L-serine [RHEA:15481]
